Ribosome - Citrobacter braakii
KEGG pathway cbra03010
Organism: Citrobacter braakii (Prokaryotes > Bacteria > Enterobacteria > Citrobacter)
The steps and any description are KEGG's general ones. This genome's genes are matched to them by orthology.
Class: Genetic Information Processing > Translation

Genes:
* A6J81_12340: 16S ribosomal RNA [K01977]
* A6J81_14885: 16S ribosomal RNA [K01977]
* A6J81_15645: 16S ribosomal RNA [K01977]
* A6J81_15865: 16S ribosomal RNA [K01977]
* A6J81_16545: 16S ribosomal RNA [K01977]
* A6J81_17020: 16S ribosomal RNA [K01977]
* A6J81_19465: 16S ribosomal RNA [K01977]
* A6J81_23395: 16S ribosomal RNA [K01977]
* A6J81_12330: 23S ribosomal RNA [K01980]
* A6J81_14875: 23S ribosomal RNA [K01980]
* A6J81_15640: 23S ribosomal RNA [K01980]
* A6J81_15850: 23S ribosomal RNA [K01980]
* A6J81_16530: 23S ribosomal RNA [K01980]
* A6J81_17010: 23S ribosomal RNA [K01980]
* A6J81_19480: 23S ribosomal RNA [K01980]
* A6J81_23405: 23S ribosomal RNA [K01980]
* rrf (A6J81_12325): 5S ribosomal RNA [K01985]
* rrf (A6J81_14870): 5S ribosomal RNA [K01985]
* rrf (A6J81_15635): 5S ribosomal RNA [K01985]
* rrf (A6J81_15845): 5S ribosomal RNA [K01985]
* rrf (A6J81_16525): 5S ribosomal RNA [K01985]
* rrf (A6J81_17005): 5S ribosomal RNA [K01985]
* rrf (A6J81_19485): 5S ribosomal RNA [K01985]
* rrf (A6J81_19495): 5S ribosomal RNA [K01985]
* rrf (A6J81_23410): 5S ribosomal RNA [K01985]
* A6J81_08210: 30S ribosomal protein S1 [K02945]
* rpsB (A6J81_12510): 30S ribosomal protein S2 [K02967]
* A6J81_19280: 30S ribosomal protein S3 [K02982]
* A6J81_19370: 30S ribosomal protein S4 [K02986]
* rpsE (A6J81_19335): 30S ribosomal protein S5 [K02988]
* A6J81_14500: 30S ribosomal protein S6 [K02990]
* A6J81_19210: 30S ribosomal protein S7 [K02992]
* A6J81_19320: 30S ribosomal protein S8 [K02994]
* A6J81_19730: 30S ribosomal protein S9 [K02996]
* A6J81_19245: 30S ribosomal protein S10 [K02946]
* A6J81_19365: 30S ribosomal protein S11 [K02948]
* A6J81_19205: 30S ribosomal protein S12 [K02950]
* A6J81_19360: 30S ribosomal protein S13 [K02952]
* A6J81_19315: 30S ribosomal protein S14 [K02954]
* A6J81_20050: 30S ribosomal protein S15 [K02956]
* A6J81_23315: 30S ribosomal protein S16 [K02959]
* rpsQ (A6J81_19295): 30S ribosomal protein S17 [K02961]
* rpsR (A6J81_14490): 30S ribosomal protein S18 [K02963]
* A6J81_19270: 30S ribosomal protein S19 [K02965]
* A6J81_13325: 30S ribosomal protein S20 [K02968]
* A6J81_20640: 30S ribosomal protein S21 [K02970]
* A6J81_15785: 50S ribosomal protein L1 [K02863]
* A6J81_19265: 50S ribosomal protein L2 [K02886]
* A6J81_19250: 50S ribosomal protein L3 [K02906]
* A6J81_19255: 50S ribosomal protein L4 [K02926]
* A6J81_19310: 50S ribosomal protein L5 [K02931]
* A6J81_19325: 50S ribosomal protein L6 [K02933]
* A6J81_14485: 50S ribosomal protein L9 [K02939]
* A6J81_15775: 50S ribosomal protein L10 [K02864]
* rplK (A6J81_15790): 50S ribosomal protein L11 [K02867]
* A6J81_15770: 50S ribosomal protein L7/L12 [K02935]
* A6J81_19725: 50S ribosomal protein L13 [K02871]
* A6J81_19300: 50S ribosomal protein L14 [K02874]
* A6J81_19345: 50S ribosomal protein L15 [K02876]
* A6J81_19285: 50S ribosomal protein L16 [K02878]
* rplQ (A6J81_19380): 50S ribosomal protein L17 [K02879]
* A6J81_19330: 50S ribosomal protein L18 [K02881]
* rplS (A6J81_23330): 50S ribosomal protein L19 [K02884]
* A6J81_02820: 50S ribosomal protein L20 [K02887]
* rplU (A6J81_19925): 50S ribosomal protein L21 [K02888]
* rplV (A6J81_19275): 50S ribosomal protein L22 [K02890]
* A6J81_19260: 50S ribosomal protein L23 [K02892]
* A6J81_19305: 50S ribosomal protein L24 [K02895]
* A6J81_00020: 50S ribosomal protein L25 [K02897]
* rpmA (A6J81_19930): 50S ribosomal protein L27 [K02899]
* A6J81_17770: 50S ribosomal protein L28 [K02902]
* A6J81_19290: 50S ribosomal protein L29 [K02904]
* A6J81_19340: 50S ribosomal protein L30 [K02907]
* A6J81_10885: type B 50S ribosomal protein L31 [K02909]
* rpmE (A6J81_16035): 50S ribosomal protein L31 [K02909]
* A6J81_07110: 50S ribosomal protein L32 [K02911]
* rpmG (A6J81_17775): 50S ribosomal protein L33 [K02913]
* A6J81_17265: 50S ribosomal protein L34 [K02914]
* A6J81_02815: 50S ribosomal protein L35 [K02916]
* A6J81_10880: 50S ribosomal protein L36 [K02919]
* A6J81_19355: 50S ribosomal protein L36 [K02919]
